Organism: Salvia bowleyana
Source: MapMan bin assignment (PLAZA 5.0)

Genes assigned to this bin (1):
- SalBow2G2961

MapMan bin: Phytohormone action > brassinosteroid > conjugation and degradation > steroid sulphotransferase
Identifier: 11.3.3.1
Parent bin: Phytohormone action > brassinosteroid > conjugation and degradation
